MapMan bin: Nucleotide metabolism > purines > phosphotransfers > guanylate kinase
Species: Cucumis sativus
Database: MapMan bin assignment (MapMan store resource 536)
Identifier: 6.1.4.2
Parent bin: Nucleotide metabolism > purines > phosphotransfers

Genes assigned to this bin (4):
csav3_3g013810 csav3_3g013820 csav3_4g011640 csav3_7g008570
